Organism: Chryseobacterium rhizoplanae. Proteins placed by automatic annotation (unreviewed entries).

Sub-pathway: (S)-malate from fumarate
Step 1 of 1: fumarate hydratase (EC 4.2.1.2). Genes: fumC (SAMN06265171_10767, A0A521E836)
  (S)-malate = fumarate + H2O [RHEA:12460]

Sub-pathway: oxaloacetate from (S)-malate (quinone route)
Step 1 of 1: malate dehydrogenase (quinone) (EC 1.1.5.4). Genes: mqo (SAMN06265171_11274, A0A521F857)
  (S)-malate + a quinone = a quinol + oxaloacetate [RHEA:46012]

Sub-pathway: isocitrate from oxaloacetate
Step 1 of 2: citrate synthase (unknown stereospecificity) (EC 2.3.3.16); citrate (Si)-synthase (EC 2.3.3.1). Genes: SAMN06265171_10253 (A0A521BU19)
  oxaloacetate + acetyl-CoA + H2O = citrate + CoA + H(+) [RHEA:16845]
Step 2 of 2: aconitate hydratase (EC 4.2.1.3). Genes: SAMN06265171_107150 (A0A521EAM5)
  citrate = D-threo-isocitrate [RHEA:10336]

Sub-pathway: succinate from succinyl-CoA (ligase route)
Step 1 of 1: succinate--CoA ligase (ADP-forming) (EC 6.2.1.5); succinate--CoA ligase (GDP-forming) (EC 6.2.1.4). Genes: sucD (SAMN06265171_10379, A0A521CJ83), sucC (SAMN06265171_103360, A0A521CS06)
  succinate + ATP + CoA = succinyl-CoA + ADP + phosphate [RHEA:17661]
  GTP + succinate + CoA = succinyl-CoA + GDP + phosphate [RHEA:22120]

Pathway: tricarboxylic acid cycle (carbohydrate metabolism) in Chryseobacterium rhizoplanae.
